Organism: Pigmentiphaga aceris. Proteins placed by automatic annotation (unreviewed entries).

Other members. Genes: FXN63_17345 (A0A5C0AY78), FXN63_17355 (A0A5C0B3P5), FXN63_17375 (A0A5C0B432)

Pathway: alginate biosynthesis (glycan biosynthesis) in Pigmentiphaga aceris.
